One subsystem of EMBL GEMs Oceanobacillus damuensis PT 20, a genome-scale metabolic model of Oceanobacillus damuensis PT 20: 4 reactions and 4 genes.
The model file names no subsystems; reactions are grouped by the subsystem or pathway that their identifiers have in BiGG, VMH, KEGG or MetaCyc, so a group may be only a fragment of its pathway.

1. DCMP deaminase, EC 3.5.4.12
   DCMP + H+ + H2O ⇌ DUMP + Ammonium  (cytosol)
   Genes: WP_067727357.1

2. Pyrimidine-nucleoside phosphorylase (cytosine), EC 2.4.2.2
   Cytosine + Alpha-D-Ribose 1-phosphate → Cytidine + Phosphate  (cytosol)
   Genes: WP_067728185.1

3. ITP:cytidine 5'-phosphotransferase, EC 2.7.1.48
   Cytidine + ITP → CMP + H+ + IDP  (cytosol)
   Genes: WP_067727328.1

4. Uridine kinase (ITP:Uridine), EC 2.7.1.48
   ITP + Uridine → H+ + IDP + UMP  (cytosol)
   Genes: WP_067727328.1 or WP_067727425.1

Subsystem: Pyrimidine metabolism